# Ribosome - Thermoanaerobacter wiegelii
KEGG pathway twi03010
Organism: Thermoanaerobacter wiegelii (Prokaryotes > Bacteria > Clostridia > Thermoanaerobacter)
Projected from a reference pathway through KEGG orthologs, so not all of it need apply to this organism.
Class: Genetic Information Processing > Translation

## Genes
- Thewi_R0007: 16S ribosomal RNA [K01977]
- Thewi_R0012: 16S ribosomal RNA [K01977]
- Thewi_R0039: 16S ribosomal RNA [K01977]
- Thewi_R0068: 16S ribosomal RNA [K01977]
- Thewi_R0008: 23S ribosomal RNA [K01980]
- Thewi_R0013: 23S ribosomal RNA [K01980]
- Thewi_R0038: 23S ribosomal RNA [K01980]
- Thewi_R0065: 23S ribosomal RNA [K01980]
- Thewi_R0009: 5S ribosomal RNA [K01985]
- Thewi_R0014: 5S ribosomal RNA [K01985]
- Thewi_R0037: 5S ribosomal RNA [K01985]
- Thewi_R0064: 5S ribosomal RNA [K01985]
- Thewi_1365: ribosomal protein S2 [K02967]
- Thewi_2249: ribosomal protein S3 [K02982]
- Thewi_2228: ribosomal protein S4 [K02986]
- Thewi_2238: ribosomal protein S5 [K02988]
- Thewi_2704: 30S ribosomal protein S6 [K02990]
- Thewi_2259: ribosomal protein S7 [K02992]
- Thewi_2241: ribosomal protein S8 [K02994]
- Thewi_2220: ribosomal protein S9 [K02996]
- Thewi_2256: 30S ribosomal protein S10 [K02946]
- Thewi_2229: 30S ribosomal protein S11 [K02948]
- Thewi_2260: ribosomal protein S12 [K02950]
- Thewi_2230: 30S ribosomal protein S13 [K02952]
- Thewi_2242: ribosomal protein S14 [K02954]
- Thewi_1344: ribosomal protein S15 [K02956]
- Thewi_1416: 30S ribosomal protein S16 [K02959]
- Thewi_2246: 30S ribosomal protein S17 [K02961]
- Thewi_2702: 30S ribosomal protein S18 [K02963]
- Thewi_2251: ribosomal protein S19 [K02965]
- Thewi_1032: 30S ribosomal protein S20 [K02968]
- Thewi_1049: 30S ribosomal protein S21 [K02970]
- Thewi_2266: ribosomal protein L1 [K02863]
- Thewi_2252: ribosomal protein L2 [K02886]
- Thewi_2255: 50S ribosomal protein L3 [K02906]
- Thewi_2254: ribosomal protein L4/L1e [K02926]
- Thewi_2243: ribosomal protein L5 [K02931]
- Thewi_2240: ribosomal protein L6 [K02933]
- Thewi_2261: ribosomal protein L7Ae/L30e/S12e/Gadd45 [K07590]
- Thewi_2265: 50S ribosomal protein L10 [K02864]
- Thewi_2267: ribosomal protein L11 [K02867]
- Thewi_2264: 50S ribosomal protein L7/L12 [K02935]
- Thewi_2221: ribosomal protein L13 [K02871]
- Thewi_2245: ribosomal protein L14 [K02874]
- Thewi_2237: ribosomal protein L15 [K02876]
- Thewi_2248: 50S ribosomal protein L16 [K02878]
- Thewi_2226: 50S ribosomal protein L17 [K02879]
- Thewi_2239: ribosomal protein L18 [K02881]
- Thewi_1412: 50S ribosomal protein L19 [K02884]
- Thewi_1653: 50S ribosomal protein L20 [K02887]
- Thewi_1002: 50S ribosomal protein L21 [K02888]
- Thewi_2250: ribosomal protein L22 [K02890]
- Thewi_2253: Ribosomal protein L25/L23 [K02892]
- Thewi_2244: ribosomal protein L24 [K02895]
- Thewi_1955: 50S ribosomal protein L25 [K02897]
- Thewi_1004: 50S ribosomal protein L27 [K02899]
- Thewi_1448: 50S ribosomal protein L28 [K02902]
- Thewi_2247: ribosomal protein L29 [K02904]
- Thewi_0150: 50S ribosomal protein L31 [K02909]
- Thewi_1433: 50S ribosomal protein L32 [K02911]
- Thewi_2270: 50S ribosomal protein L33 [K02913]
- Thewi_1654: 50S ribosomal protein L35 [K02916]
- Thewi_2231: 50S ribosomal protein L36 [K02919]
